L-histidine degradation into L-glutamate in Streptococcus pseudoporcinus LQ 940-04

Class: Amino-acid degradation. Proteins placed by automatic annotation (unreviewed entries).

Sub-pathway: N-formimidoyl-L-glutamate from L-histidine
Step 1 of 3: histidine ammonia-lyase (EC 4.3.1.3). Genes: hutH (STRPS_1665, G5KBE5)
  L-histidine = trans-urocanate + NH4(+) [RHEA:21232]
Step 2 of 3: urocanate hydratase (EC 4.2.1.49). Genes: hutU (STRPS_1659, G5KBD9)
  4-imidazolone-5-propanoate = trans-urocanate + H2O [RHEA:13101]
Step 3 of 3: imidazolonepropionase (EC 3.5.2.7). Genes: hutI (STRPS_1658, G5KBD8)
  4-imidazolone-5-propanoate + H2O = N-formimidoyl-L-glutamate [RHEA:23660]

Sub-pathway: L-glutamate from N-formimidoyl-L-glutamate (hydrolase route)
Step 1 of 1: formimidoylglutamase (EC 3.5.3.8). Genes: hutG (STRPS_1666, G5KBE6)
  N-formimidoyl-L-glutamate + H2O = formamide + L-glutamate [RHEA:22492]

Not placed at a step:
Other members. Genes: ftcD (STRPS_1660, G5KBE0)
